Organism: Solanum lycopersicum
Source: LycoCyc Gramene table (computationally predicted pathway/genome database)

Reaction steps:
1. L-serine + acetyl-CoA => O-acetyl-L-serine + coenzyme A (EC 2.3.1.30)
   enzyme: serine O-acetyltransferase, encoded by SGN-U594343, SGN-U582407, SGN-U582417, SGN-U573965, SGN-U566396
2. O-acetyl-L-serine + hydrogen sulfide => L-cysteine + acetate + H+ (EC 2.5.1.47)
   enzyme: O-acetylserine (thiol) lyase, encoded by SGN-U565168, SGN-U579281, SGN-U570460, SGN-U585413, SGN-U577247, SGN-U574996, SGN-U565167, SGN-U592354
   enzyme: Cysteine synthase 2, encoded by SGN-U570713

Genes (14): SGN-U594343, SGN-U582407, SGN-U582417, SGN-U573965, SGN-U566396, SGN-U565168, SGN-U579281, SGN-U570460, SGN-U570713, SGN-U585413, SGN-U577247, SGN-U574996, SGN-U565167, SGN-U592354

Pathway name: cysteine biosynthesis I

Identifier: CYSTSYN-PWY
Pathway class: L-cysteine Biosynthesis
Linked pathways: L-cysteine -> L-methionine biosynthesis I; L-serine -> serine biosynthesis
Evidence in the reference record: experimental

Summary (from the reference record of this pathway):
Cysteine biosynthesis represents the final step of sulfate assimilatory reduction and the sole entry point of reduced sulfur into an organic form in plants. Serine provides the amino acid backbone for cysteine synthesis which proceeds via the acetyl-activated intermediate O-acetylserine. Cysteine is not only a protein constituent, but a substrate for methionine biosynthesis, and a precursor for the synthesis of essential molecules such as glutathione, thiamine, biotin and coenzyme A. Both enzymes and the whole pathway occur in plastids, cytosol, and mitochondria. There are possible cross-talk and compensation of cysteine biosynthesis among the three subcellular locations[PMID 17293560]. Regulation mechanisms (reviewed in[PMID 16386330]): SAT activity limits the rate of cysteine formation. The cytosolic SAT isoforms are feedback inhibited by cysteine. In addition, SAT activity is regulated via the cysteine synthase complex (CSC) which consists of a dimmer of homotrimer SAT and a homodimer OAS-TL. By forming the complex, SAT becomes active whereas OAS-TL becomes inactive. When sulfide is in limited supply and OAS accumulates, it triggers the dissociation of the CSC complex. Thus SAT becomes inactive and consequently the consumption of serine and acetyl-CoA stops. The Arabidopsis genome contains five SAT genes and nine OAS-TL genes. SAT1, 3 and 5 are the predominantly expressed isoforms. The high Km of SAT2 and 4 suggests these two isoforms not likely important for cysteine biosynthesis in vivo[PMID 15579666]. OAS-TL A1, B and C are the three most expressed OAS-TL genes and the activities of the three isoforms have been characterized[PMID 10940562].
